A KEGG organism pathway
Organism: Halotalea alkalilenta (Prokaryotes > Bacteria > other Gammaproteobacteria > Halotalea)
Projected from a reference pathway through KEGG orthologs, so not all of it need apply to this organism.
Only part of this genome's gene assignments is listed here.

## Reactions
* L-Aspartate => 4-Phospho-L-aspartate. ATP + L-Aspartate <=> ADP + 4-Phospho-L-aspartate (R00480, EC 2.7.2.4). Catalysed by aspartate kinase: A5892_06620.
* Sulfate => Adenylyl sulfate. ATP + Sulfate <=> Diphosphate + Adenylyl sulfate (R00529, EC 2.7.7.4). Catalysed by sulfate adenylyltransferase subunit 1: A5892_07410; sulfate adenylyltransferase subunit 2: A5892_07405.
* Pyruvate + L-Aspartate 4-semialdehyde => (2S,4S)-4-Hydroxy-2,3,4,5-tetrahydrodipicolinate. L-Aspartate 4-semialdehyde + Pyruvate <=> (2S,4S)-4-Hydroxy-2,3,4,5-tetrahydrodipicolinate + H2O (R10147, EC 4.3.3.7). Catalysed by 4-hydroxy-tetrahydrodipicolinate synthase: A5892_16125.
* (2S,4S)-4-Hydroxy-2,3,4,5-tetrahydrodipicolinate => 2,3,4,5-Tetrahydrodipicolinate. 2,3,4,5-Tetrahydrodipicolinate + NAD+ + H2O <=> (2S,4S)-4-Hydroxy-2,3,4,5-tetrahydrodipicolinate + NADH + H+ (R04198, EC 1.17.1.8). Catalysed by 4-hydroxy-tetrahydrodipicolinate reductase: A5892_00215.
* (2S,4S)-4-Hydroxy-2,3,4,5-tetrahydrodipicolinate => 2,3,4,5-Tetrahydrodipicolinate. 2,3,4,5-Tetrahydrodipicolinate + NADP+ + H2O <=> (2S,4S)-4-Hydroxy-2,3,4,5-tetrahydrodipicolinate + NADPH + H+ (R04199, EC 1.17.1.8). Catalysed by 4-hydroxy-tetrahydrodipicolinate reductase: A5892_00215.

## Other genes on the map
* A5892_10245: aspartate-semialdehyde dehydrogenase [K00133; EC 1.2.1.11]

This pathway is Monobactam biosynthesis - Halotalea alkalilenta.
KEGG pathway haa00261
Class: Metabolism > Biosynthesis of other secondary metabolites
